Galactose metabolism in Ligilactobacillus salitolerans

Class: Carbohydrate metabolism. Proteins placed by automatic annotation (unreviewed entries).

Member: galactokinase (EC 2.7.1.6). Genes: galK (LFYK43_21170, A0A401IVW9)
  alpha-D-galactose + ATP = alpha-D-galactose 1-phosphate + ADP + H(+) [RHEA:13553]
Member: UDP-glucose--hexose-1-phosphate uridylyltransferase (EC 2.7.7.12). Genes: galT (LFYK43_21180, A0A401IVW0)
  alpha-D-galactose 1-phosphate + UDP-alpha-D-glucose = alpha-D-glucose 1-phosphate + UDP-alpha-D-galactose [RHEA:13989]
Member: UDP-glucose 4-epimerase (EC 5.1.3.2). Genes: galE (LFYK43_12670, A0A401ITG2)
  UDP-alpha-D-glucose = UDP-alpha-D-galactose [RHEA:22168]
